Pathway: Ribosome - Pseudanabaena galeata
KEGG pathway pgx03010
Organism: Pseudanabaena galeata (Prokaryotes > Bacteria > Cyanobacteriota > Pseudanabaena)
Derived from the reference map by orthology, which does not show that the pathway is active here.
Only part of this genome's gene assignments is listed here.
Class: Genetic Information Processing > Translation

[Genes]
  rplA (OA858_22270): large subunit ribosomal protein L1 [K02863]
  rplJ (OA858_22275): large subunit ribosomal protein L10 [K02864]
  rplK (OA858_22265): large subunit ribosomal protein L11 [K02867]
  rplN (OA858_01955): large subunit ribosomal protein L14 [K02874]
  rplO (OA858_01920): large subunit ribosomal protein L15 [K02876]
  rplP (OA858_01970): large subunit ribosomal protein L16 [K02878]
  rplQ (OA858_19650): large subunit ribosomal protein L17 [K02879]
  rplR (OA858_01930): large subunit ribosomal protein L18 [K02881]
  rplT (OA858_18125): large subunit ribosomal protein L20 [K02887]
  rplU (OA858_20895): large subunit ribosomal protein L21 [K02888]
  rplV (OA858_01980): large subunit ribosomal protein L22 [K02890]
  rplX (OA858_01950): large subunit ribosomal protein L24 [K02895]
  rpmA (OA858_20900): large subunit ribosomal protein L27 [K02899]
  rpmB (OA858_11075): large subunit ribosomal protein L28 [K02902]
  rpmC (OA858_01965): large subunit ribosomal protein L29 [K02904]
  rplC (OA858_02005): large subunit ribosomal protein L3 [K02906]
  rpmE (OA858_11210): large subunit ribosomal protein L31 [K02909]
  rpmF (OA858_04275): large subunit ribosomal protein L32 [K02911]
  rpmG (OA858_16110): large subunit ribosomal protein L33 [K02913]
  rpmH (OA858_09310): large subunit ribosomal protein L34 [K02914]
  rpmI (OA858_18130): large subunit ribosomal protein L35 [K02916]
  ykgO (OA858_18200): large subunit ribosomal protein L36 [K02919]
  rplD (OA858_02000): large subunit ribosomal protein L4 [K02926]
  rplE (OA858_01945): large subunit ribosomal protein L5 [K02931]
  rplL (OA858_22280): large subunit ribosomal protein L7/L12 [K02935]
  rplI (OA858_22480): large subunit ribosomal protein L9 [K02939]
  OA858_16340: S1 RNA-binding domain-containing protein [K02945]
  OA858_20100: 30S ribosomal protein S1 [K02945]
  rpsK (OA858_19640): small subunit ribosomal protein S11 [K02948]
  rpsL (OA858_13675): small subunit ribosomal protein S12 [K02950]
  rpsM (OA858_19635): small subunit ribosomal protein S13 [K02952]
  rpsN (OA858_06235): small subunit ribosomal protein S14 [K02954]
  rpsO (OA858_02850): small subunit ribosomal protein S15 [K02956]
  rpsP (OA858_12775): small subunit ribosomal protein S16 [K02959]
  rpsQ (OA858_01960): small subunit ribosomal protein S17 [K02961]
  rpsR (OA858_16105): small subunit ribosomal protein S18 [K02963]
  rpsS (OA858_01985): small subunit ribosomal protein S19 [K02965]
  rpsB (OA858_14450): small subunit ribosomal protein S2 [K02967]
  rpsT (OA858_13580): 30S ribosomal protein S20 [K02968]
  rpsU (OA858_14730): small subunit ribosomal protein S21 [K02970]
  rpsC (OA858_01975): small subunit ribosomal protein S3 [K02982]
  rpsD (OA858_15740): small subunit ribosomal protein S4 [K02986]
  rpsE (OA858_01925): small subunit ribosomal protein S5 [K02988]
  rpsF (OA858_09355): small subunit ribosomal protein S6 [K02990]
  rpsG (OA858_13670): small subunit ribosomal protein S7 [K02992]
  rpsH (OA858_01940): small subunit ribosomal protein S8 [K02994]
  rpsI (OA858_19665): small subunit ribosomal protein S9 [K02996]
